Organism: Mionectes macconnelli. Proteins placed by automatic annotation (unreviewed entries).

Member: glutathione gamma-glutamate hydrolase (EC 3.4.19.13); gamma-glutamyltransferase (EC 2.3.2.2). Genes: Ggt1 (MIOMAC_R07576, A0A7K5K492)
  glutathione + H2O = L-cysteinylglycine + L-glutamate [RHEA:28807]
  an N-terminal (5-L-glutamyl)-[peptide] + an alpha-amino acid = 5-L-glutamyl amino acid + an N-terminal L-alpha-aminoacyl-[peptide] [RHEA:23904]
  an S-substituted glutathione + H2O = an S-substituted L-cysteinylglycine + L-glutamate [RHEA:59468]
Member: glutathione gamma-glutamate hydrolase (EC 3.4.19.13); gamma-glutamyltransferase (EC 2.3.2.2). Genes: Ggt7 (MIOMAC_R02767, A0A7K5KIV6)
  an S-substituted glutathione + H2O = an S-substituted L-cysteinylglycine + L-glutamate [RHEA:59468]
  glutathione + H2O = L-cysteinylglycine + L-glutamate [RHEA:28807]
  an N-terminal (5-L-glutamyl)-[peptide] + an alpha-amino acid = 5-L-glutamyl amino acid + an N-terminal L-alpha-aminoacyl-[peptide] [RHEA:23904]

Pathway: glutathione metabolism (sulfur metabolism) in Mionectes macconnelli.
